Sec pathway in Changpingibacter yushuensis JY-X040

Genome GCF_014041995.1 (Actinomycetota); 6 of 9 orthologous groups present.

- SecA, Preprotein translocase subunit SecA (COG0653): H2O17_RS09670 (WP_182049482.1, 948 aa)
- SecE, Preprotein translocase subunit SecE (COG0690): H2O17_RS02820 (WP_182050237.1, 82 aa)
- SecY, Preprotein translocase subunit SecY (COG0201): H2O17_RS03020 (WP_182050274.1, 428 aa)
- Srp, Signal recognition particle GTPase Srp/Ffh (COG0541): H2O17_RS08275 (WP_182049256.1, 529 aa)
- FtsY, Signal recognition particle GTPase FtsY (COG0552): H2O17_RS08295 (WP_246311202.1, 392 aa)
- YidC, Membrane protein insertase Oxa1/YidC/SpoIIIJ (COG0706): H2O17_RS11430 (WP_182049780.1, 396 aa)
Not found in this genome: SecB (COG1952), SecG (COG1314), Oxa1 (COG1422)
